AMP biosynthesis via salvage pathway in Devosia crocina

Class: Purine metabolism. Proteins placed by automatic annotation (unreviewed entries).

Sub-pathway: AMP from ADP
Step 1 of 1: adenylate kinase (EC 2.7.4.3). Genes: adk (SAMN05216456_1810, A0A1I7NE24)
  AMP + ATP = 2 ADP [RHEA:12973]

Sub-pathway: AMP from adenine
Step 1 of 1: adenine phosphoribosyltransferase (EC 2.4.2.7). Genes: apt (SAMN05216456_0805, A0A1I7N4S2)
  AMP + diphosphate = 5-phospho-alpha-D-ribose 1-diphosphate + adenine [RHEA:16609]
